Cell cycle organisation > DNA replication > telomere replication > telomeric dsDNA-binding protein
Triticum aestivum, MapMan bin assignment (PLAZA 5.0)

Identifier: 13.2.5.3
Parent bin: Cell cycle organisation > DNA replication > telomere replication

Genes assigned to this bin (27):
- LOC123043484 (telomere-associated protein 1)
- LOC123051344 (uncharacterized LOC123051344)
- LOC123062837 (uncharacterized LOC123062837)
- LOC123063689 (telomere-binding protein 1)
- LOC123071684 (uncharacterized LOC123071684)
- LOC123072839 (telomere-binding protein 1)
- LOC123080029 (uncharacterized LOC123080029)
- LOC123080999 (telomere-binding protein 1)
- LOC123085443 (telomere repeat-binding protein 5)
- LOC123092603 (telomere repeat-binding protein 5)
- LOC123097910 (telomere repeat-binding protein 5)
- LOC123128921 (uncharacterized LOC123128921)
- LOC123139530 (uncharacterized LOC123139530)
- LOC123139875 (telomere-binding protein 1)
- LOC123146077 (uncharacterized LOC123146077)
- LOC123146176 (telomere-binding protein 1)
- LOC123151846 (uncharacterized LOC123151846)
- LOC123152612 (uncharacterized LOC123152612)
- LOC123159057 (uncharacterized LOC123159057)
- LOC123162433 (uncharacterized LOC123162433)
- LOC123165456 (uncharacterized LOC123165456)
- LOC123184490 (uncharacterized LOC123184490)
- LOC123187298 (telomere-associated protein 1)
- TraesCS3A03G0965800
- TraesCS3B03G1109500
- TraesCS3D03G0899500
- TraesCS7D03G0926400
